Organism: Colletotrichum simmondsii. Proteins placed by automatic annotation (unreviewed entries).

Sub-pathway: xanthine from guanine
Step 1 of 1: guanine deaminase (EC 3.5.4.3). Genes: CSIM01_02436 (A0A135S7H8), CSIM01_10643 (A0A135SJN2)
  guanine + H2O + H(+) = xanthine + NH4(+) [RHEA:14665]

Pathway: guanine degradation (purine metabolism) in Colletotrichum simmondsii.
